Sulfate assimilation in Cudoniella acicularis

Class: Sulfur metabolism. Proteins placed by automatic annotation (unreviewed entries).

Member: sulfate adenylyltransferase (EC 2.7.7.4); adenylyl-sulfate kinase (EC 2.7.1.25). Genes: MET3 (G7Y89_g763, A0A8H4WA48)
  sulfate + ATP + H(+) = adenosine 5'-phosphosulfate + diphosphate [RHEA:18133]
  adenosine 5'-phosphosulfate + ATP = 3'-phosphoadenylyl sulfate + ADP + H(+) [RHEA:24152]
